Organism: Nothobranchius furzeri. Proteins placed by automatic annotation (unreviewed entries).

Member: aldose 1-epimerase (EC 5.1.3.3). Genes: GALM (A0A1A8UTE8)
  alpha-D-glucose = beta-D-glucose [RHEA:10264]
  alpha-D-galactose = beta-D-galactose [RHEA:28675]
Member: hexokinase (EC 2.7.1.1); glucokinase (EC 2.7.1.2). Genes: HKDC1 (A0A8C6KP63), LOC107384332 (A0A8C6LAB9), LOC107382412 (A0A8C6LFF1)
  D-glucose + ATP = D-glucose 6-phosphate + ADP + H(+) [RHEA:17825]
  a D-hexose + ATP = a D-hexose 6-phosphate + ADP + H(+) [RHEA:22740]
Member: hexokinase (EC 2.7.1.1); glucokinase (EC 2.7.1.2). Genes: HKDC1 (A0A8C6KQM2), LOC107382412 (A0A8C6LF92), ENSNFUG00015017971.1 (A0A8C6P8J9), ENSNFUG00015024267.1 (A0A8C6Q114)
  D-glucose + ATP = D-glucose 6-phosphate + ADP + H(+) [RHEA:17825]
  a D-hexose + ATP = a D-hexose 6-phosphate + ADP + H(+) [RHEA:22740]
  D-fructose + ATP = D-fructose 6-phosphate + ADP + H(+) [RHEA:16125]
Member: hexokinase (EC 2.7.1.1); glucokinase (EC 2.7.1.2). Genes: GCK (A0A8C6P043)
  D-glucose + ATP = D-glucose 6-phosphate + ADP + H(+) [RHEA:17825]
  a D-hexose + ATP = a D-hexose 6-phosphate + ADP + H(+) [RHEA:22740]
  D-fructose + ATP = D-fructose 6-phosphate + ADP + H(+) [RHEA:16125]
  D-mannose + ATP = D-mannose 6-phosphate + ADP + H(+) [RHEA:11028]

Pathway: hexose metabolism (carbohydrate metabolism) in Nothobranchius furzeri.
